Exchange and demand reactions in Brevinema andersonii ATCC 43811
Subsystem of EMBL GEMs Brevinema andersonii ATCC 43811, a genome-scale metabolic model of Brevinema andersonii ATCC 43811. It holds 121 reactions.

Boundary reactions, extracellular space, both ways: D-Glucose; H2O; 2',3'-Cyclic AMP; 2',3'-Cyclic CMP; 2',3'-Cyclic GMP; H+; 2-Oxobutanoate; L-Leucine; 3-Oxoadipate; L-alanine-D-glutamate-meso-2,6-diaminoheptanedioate; L-Alanine; Chloride; L-alanine-D-glutamate-meso-2,6-diaminoheptanedioate-D-alanine; 4-Aminobutanoate; Acetaldehyde; N-Acetyl-D-glucosamine; Acetate; Choline; N-Acetyl-D-mannosamine; Phosphate; Adenosine; Ammonium; Adenine; Aminoimidazole-riboside; D-Alanyl-D-alanine; L-Asparagine; D-Alanine; L-Glutamine; L-Serine; L-Threonine; L-Arginine; Cys-Gly; Maltose; Maltotriose; Amylose (n=300 repeat units, alpha-1,4-glc); N-Acetyl-D-glucosamine(anhydrous)N-Acetylmuramic acid; Fe3+; L-Lysine; L-Ascorbate; L-Phenylalanine; Potassium; L-Proline; Methanol; Butyrate (n-C4:0); Benzoate; Calcium; Cellulose (n=6 repeating units); Chorismate; N,N'-diacetylchitobiose; Magnesium; Mn2+; Co2+; Zinc; Succinate; Formate; CO2; Coenzyme A; Cu2+; O2; L-Glutamate; Cytidine; Deoxyadenosine; Decanoate (n-C10:0); Deoxycytidine; DTMP; Deoxyuridine; Ethanol; H2; Fe2+; Enterochelin; Fe-enterobactin; Folate; D-Fructose; Fumarate; D-Glucose 1-phosphate; Alpha-D-Galactose 1-phosphate; D-Galactose; D-Gluconate; D-Glucuronate; D-Glyceraldehyde; Glycine betaine; Glycolate; Glycogen (n=1500 repeat units) (glc alpha 1,4/6 glc); Glycerol; Guanosine; Guanine; Hydrogen sulfide; L-Histidine; Hypoxanthine; Indole 3 acetaldehyde; L-Idonate; L-Isoleucine; Myo-Inositol; L Methionine S oxide; D-Mannitol; Undecaprenyl diphosphate; Methanesulfonate; NMN; Nitrite; Nitrate; Uridine; Undecaprenyl diphosphate galactose-rhamnose-mannose-abequose-acetyl; Octanoate (n-C8:0); (R)-Pantothenate; Propionate (n-C3:0); Putrescine; Pyruvate; Sulfate; L-Tyrosine; L-Valine; Spermidine; Salmochelin-S4-Fe-III; Salmochelin-S4; Sulfur; Thiamin; Thymidine; Toluene; Trehalose; Undecaprenyl phosphate; Xanthine.
Boundary reactions, cytosol, leaves the system: (2R,4S)-2-methyl-2,3,3,4-tetrahydroxytetrahydrofuran.